EMBL GEMs Marinomonas fungiae JCM 18476: Arginine and proline metabolism
Organism: Marinomonas fungiae JCM 18476
35 reactions and 32 genes.
The model file names no subsystems; reactions are grouped by the subsystem or pathway that their identifiers have in BiGG, VMH, KEGG or MetaCyc, so a group may be only a fragment of its pathway.

1. Acetylornithine deacetylase, EC 3.5.1.16
   N2-Acetyl-L-ornithine + H2O → Acetate + Ornithine  (cytosol)
   Genes: WP_055463925.1

2. Ornithine carbamoyltransferase, EC 2.1.3.3
   Carbamoyl phosphate + Ornithine ⇌ L-Citrulline + H+ + Phosphate  (cytosol)
   Genes: WP_055462025.1

3. Argininosuccinate synthase, EC 6.3.4.5
   L-Aspartate + ATP + L-Citrulline → AMP + N(omega)-(L-Arginino)succinate + H+ + Diphosphate  (cytosol)
   Genes: WP_055463276.1

4. Argininosuccinate lyase, EC 4.3.2.1
   N(omega)-(L-Arginino)succinate ⇌ L-Arginine + Fumarate  (cytosol)
   Genes: WP_055462061.1

5. L Arginine pyruvate transaminase, EC 2.6.1.84
   L-Arginine + Pyruvate ⇌ L-Alanine + 2-Oxoarginine  (cytosol)
   Genes: WP_055461897.1

6. Oxoarginine decarboxylase, EC 4.1.1.75
   H+ + 2-Oxoarginine → CO2 + 4-Guanidinobutanal  (cytosol)

7. 4 Guanidinobutanoate, EC 1.2.1.54
   H2O + NAD+ + 4-Guanidinobutanal → 2 H+ + NADH + 4 Guanidinobutanoate  (cytosol)
   Genes: WP_055462709.1

8. 4-Guanidinobutanoate amidinohydrolase, EC 3.5.3.7
   H2O + 4 Guanidinobutanoate → 4-Aminobutanoate + Urea  (cytosol)

9. 4-aminobutyrate transaminase, EC 2.6.1.19
   4-Aminobutanoate + 2-Oxoglutarate → L-Glutamate + Succinic semialdehyde  (cytosol)
   Genes: WP_055462659.1

10. N-acetylglutamate synthase, EC 2.3.1.1
   Acetyl-CoA + L-Glutamate → N-Acetyl-L-glutamate + CoA + H+  (cytosol)
   Genes: WP_055463924.1 or WP_055464279.1

11. Acetylglutamate kinase, EC 2.7.2.8
   N-Acetyl-L-glutamate + ATP → N-Acetyl-L-glutamyl 5-phosphate + ADP  (cytosol)
   Genes: WP_055464003.1

12. N-acetyl-g-glutamyl-phosphate reductase, EC 1.2.1.38
   N-Acetyl-L-glutamate 5-semialdehyde + NADP+ + Phosphate ⇌ N-Acetyl-L-glutamyl 5-phosphate + H+ + NADPH  (cytosol)
   Genes: WP_055463646.1

13. Acetylornithine transaminase, EC 2.6.1.11
   N2-Acetyl-L-ornithine + 2-Oxoglutarate ⇌ N-Acetyl-L-glutamate 5-semialdehyde + L-Glutamate  (cytosol)
   Genes: WP_055463648.1

14. N-acetylornithine deacetylase
   N-Acetyl-L-glutamate 5-semialdehyde + H2O → Acetate + L-Glutamate 5-semialdehyde  (cytosol)
   Genes: WP_055463925.1

15. L-glutamate 5-semialdehyde dehydratase (spontaneous)
   L-Glutamate 5-semialdehyde → 1-Pyrroline-5-carboxylate + H+ + H2O  (cytosol)
   Genes: none (spontaneous)

16. 1-pyrroline-5-carboxylate dehydrogenase, EC 1.5.1.12
   1-Pyrroline-5-carboxylate + 2 H2O + NAD+ → L-Glutamate + H+ + NADH  (cytosol)
   Genes: WP_055462592.1

17. Glutamate 5-kinase, EC 2.7.2.11
   ATP + L-Glutamate → ADP + L-Glutamate 5-phosphate  (cytosol)
   Genes: WP_055462843.1

18. Glutamate-5-semialdehyde dehydrogenase, EC 1.2.1.41
   L-Glutamate 5-phosphate + H+ + NADPH → L-Glutamate 5-semialdehyde + NADP+ + Phosphate  (cytosol)
   Genes: WP_055461355.1

19. Pyrroline-5-carboxylate reductase, EC 1.5.1.2
   1-Pyrroline-5-carboxylate + 2 H+ + NADPH → NADP+ + L-Proline  (cytosol)
   Genes: WP_055464019.1

20. Proline dehydrogenase, EC 1.5.99.8
   FAD + L-Proline → 1-Pyrroline-5-carboxylate + FADH2 + H+  (cytosol)
   Genes: WP_055462592.1

21. Succinate-semialdehyde dehydrogenase (NAD), EC 1.2.1.24
   H2O + NAD+ + Succinic semialdehyde → 2 H+ + NADH + Succinate  (cytosol)
   Genes: WP_055462157.1 or WP_055463104.1

22. Succinate-semialdehyde dehydrogenase (NADP), EC 1.2.1.79
   H2O + NADP+ + Succinic semialdehyde → 2 H+ + NADPH + Succinate  (cytosol)
   Genes: WP_055462157.1 or WP_055462660.1 or WP_055463104.1

23. Arginine succinyltransferase, EC 2.3.1.109
   L-Arginine + Succinyl-CoA → CoA + H+ + N2-Succinyl-L-arginine  (cytosol)
   Genes: WP_055461795.1 or WP_055461796.1

24. Succinylarginine dihydrolase, EC 3.5.3.23
   2 H+ + 2 H2O + N2-Succinyl-L-arginine → CO2 + 2 Ammonium + N2-Succinyl-L-ornithine  (cytosol)
   Genes: WP_055461793.1 or WP_055463648.1

25. Succinylornithine transaminase, EC 2.6.1.81
   2-Oxoglutarate + N2-Succinyl-L-ornithine → L-Glutamate + N2-Succinyl-L-glutamate 5-semialdehyde  (cytosol)
   Genes: WP_055463648.1

26. Succinylglutamic semialdehyde dehydrogenase, EC 1.2.1.71
   H2O + NAD+ + N2-Succinyl-L-glutamate 5-semialdehyde → 2 H+ + NADH + N2-Succinyl-L-glutamate  (cytosol)
   Genes: WP_055461794.1

27. Succinylglutamate desuccinylase, EC 3.5.1.96
   H2O + N2-Succinyl-L-glutamate → L-Glutamate + Succinate  (cytosol)
   Genes: WP_055463658.1

28. Ornithine cyclodeaminase, EC 4.3.1.12
   Ornithine → Ammonium + L-Proline  (cytosol)
   Genes: WP_055462762.1

29. Ornithine Decarboxylase, EC 4.1.1.17
   H+ + Ornithine → CO2 + Putrescine  (cytosol)
   Genes: WP_055462415.1

30. Putrescine Transaminase, EC 2.6.1.82
   2-Oxoglutarate + Putrescine → 4-Aminobutanal + L-Glutamate  (cytosol)

31. Aminobutyraldehyde dehydrogenase, EC 1.2.1.3
   4-Aminobutanal + H2O + NAD+ → 4-Aminobutanoate + 2 H+ + NADH  (cytosol)
   Genes: WP_055463104.1

32. Aminopeptidase (pro-gly)
   H2O + L-Prolinylglycine → Glycine + L-Proline  (cytosol)
   Genes: WP_055462407.1 or WP_055462940.1 or WP_055464516.1

33. Carbamoyl-phosphate synthase (glutamine-hydrolysing), EC 6.3.5.5
   2 ATP + L-Glutamine + H2O + Bicarbonate → 2 ADP + Carbamoyl phosphate + L-Glutamate + 2 H+ + Phosphate  (cytosol)
   Genes: WP_055464498.1 or WP_055464499.1 or (WP_055464498.1 and WP_055464499.1)

34. Glutathionylspermidine amidase, EC 3.5.1.-, 3.5.1.78
   Glutathionylspermidine + H2O → Reduced glutathione + Spermidine  (cytosol)
   Genes: WP_055463863.1

35. Glutathionylspermidine synthetase, EC 6.3.1.8, 6.3.1.9
   ATP + Reduced glutathione + Spermidine → ADP + Glutathionylspermidine + H+ + Phosphate  (cytosol)
   Genes: WP_055463863.1